A KEGG organism pathway
Organism: Streptococcus porcinus (Prokaryotes > Bacteria > Bacilli > Streptococcus)
The steps and any description are KEGG's general ones. This genome's genes are matched to them by orthology.

Reaction sequence 1:
Step 1: L-Serine <=> O-Acetyl-L-serine. L-Serine + Acetyl-CoA <=> O-Acetyl-L-serine + CoA (R00586, EC 2.3.1.30). Catalysed by serine O-acetyltransferase: cysE (NCTC10925_00342).
Step 2: O-Acetyl-L-serine + Hydrogen sulfide => L-Cysteine. O-Acetyl-L-serine + Hydrogen sulfide <=> L-Cysteine + Acetate (R00897, EC 2.5.1.47). Catalysed by cysteine synthase: cysK (NCTC10925_01510).

Reaction sequence 2 (genes listed for only part of it):
Step 1: L-Aspartate => 4-Phospho-L-aspartate. ATP + L-Aspartate <=> ADP + 4-Phospho-L-aspartate (R00480, EC 2.7.2.4). Catalysed by aspartate kinase: thrA (NCTC10925_00378).
Step 2: 4-Phospho-L-aspartate => L-Aspartate 4-semialdehyde. L-Aspartate 4-semialdehyde + Orthophosphate + NADP+ <=> 4-Phospho-L-aspartate + NADPH + H+ (R02291, EC 1.2.1.11). Catalysed by aspartate-semialdehyde dehydrogenase: asd (NCTC10925_00924).
Step 3: L-Aspartate 4-semialdehyde <=> L-Homoserine. L-Homoserine + NAD+ <=> L-Aspartate 4-semialdehyde + NADH + H+ (R01773, EC 1.1.1.3). Catalysed by homoserine dehydrogenase: hom (NCTC10925_01028). Alternatively: L-Homoserine + NADP+ <=> L-Aspartate 4-semialdehyde + NADPH + H+ (R01775, EC 1.1.1.3). Catalysed by homoserine dehydrogenase: hom.
Step 4: L-Homoserine <=> O-Succinyl-L-homoserine. Reaction R01777. No gene is listed for this step.
Step 5: O-Succinyl-L-homoserine => L-Cystathionine. Reaction R03260. No gene is listed for this step.
Step 6: From the product of step 3: L-Homoserine => O-Phospho-L-homoserine. ATP + L-Homoserine <=> ADP + O-Phospho-L-homoserine (R01771, EC 2.7.1.39). Catalysed by homoserine kinase: thrB (NCTC10925_01027).
Step 7: O-Phospho-L-homoserine => L-Cystathionine. Reaction R13363. No gene is listed for this step.
Step 8: L-Cystathionine => L-Homocysteine. Reaction R01286. No gene is listed for this step.
Step 9: L-Homocysteine => L-Methionine. Reaction R00946 or R04405. No gene is listed for this step.

Reaction sequence 3 (genes listed for only part of it):
Step 1: L-Methionine => S-Adenosyl-L-methionine. Orthophosphate + Diphosphate + S-Adenosyl-L-methionine <=> ATP + L-Methionine + H2O (R00177, EC 2.5.1.6). Catalysed by S-adenosylmethionine synthetase: metK (NCTC10925_00616), metK2 (NCTC10925_01041).
Step 2: S-Adenosyl-L-methionine => S-Adenosyl-L-homocysteine. Reaction R10404. No gene is listed for this step.
Step 3: S-Adenosyl-L-homocysteine => S-Ribosyl-L-homocysteine. S-Adenosyl-L-homocysteine + H2O <=> S-Ribosyl-L-homocysteine + Adenine (R00194, EC 3.2.2.9). Catalysed by adenosylhomocysteine nucleosidase: mtnN (NCTC10925_01376).
Step 4: S-Ribosyl-L-homocysteine => L-Homocysteine. S-Ribosyl-L-homocysteine <=> (S)-4,5-Dihydroxypentane-2,3-dione + L-Homocysteine (R01291, EC 4.4.1.21). Catalysed by S-ribosylhomocysteine lyase: luxS (NCTC10925_01524).
Step 5: L-Homocysteine => L-Cystathionine. Reaction R10305. No gene is listed for this step.
Step 6: L-Cystathionine <=> L-Cysteine. Reaction R01001. No gene is listed for this step.

Further reactions:
5'-Methylthioadenosine => 5-Methylthio-D-ribose. 5'-Methylthioadenosine + H2O <=> Adenine + 5-Methylthio-D-ribose (R01401, EC 3.2.2.9). Catalysed by adenosylhomocysteine nucleosidase: mtnN.
S-Adenosyl-L-methionine => S-Adenosyl-L-homocysteine. S-Adenosyl-L-methionine + DNA cytosine <=> S-Adenosyl-L-homocysteine + 5-Methylcytosine in DNA (R04858, EC 2.1.1.37). Catalysed by DNA (cytosine-5)-methyltransferase 1: haeIIIM_1 (NCTC10925_00487), haeIIIM_2 (NCTC10925_00488), hpaIIM (NCTC10925_00638).
2-Oxobutanoate <=> (S)-2-Aminobutanoate. (S)-2-Aminobutanoate + 2-Oxoglutarate <=> 2-Oxobutanoate + L-Glutamate (R10991, EC 2.6.1.42). Catalysed by branched-chain amino acid aminotransferase: bcaT (NCTC10925_00847).
Mercaptopyruvate => 3-Mercaptolactate. 3-Mercaptolactate + NAD+ <=> Mercaptopyruvate + NADH + H+ (R03104, EC 1.1.1.27). Catalysed by L-lactate dehydrogenase: ldh (NCTC10925_00974).
L-Serine => Dehydroalanine. L-Serine <=> Dehydroalanine + H2O (R00590, EC 4.3.1.17). Catalysed by L-serine dehydratase: sdhB (NCTC10925_01918), sdhA (NCTC10925_01919).
O-Phospho-L-serine <=> 3-Phosphonooxypyruvate. O-Phospho-L-serine + 2-Oxoglutarate <=> 3-Phosphonooxypyruvate + L-Glutamate (R04173, EC 2.6.1.52). Catalysed by phosphoserine aminotransferase: serC (NCTC10925_01404).
3-Phosphonooxypyruvate <=> 3-Phospho-D-glycerate. 3-Phospho-D-glycerate + NAD+ <=> 3-Phosphonooxypyruvate + NADH + H+ (R01513, EC 1.1.1.95). Catalysed by D-3-phosphoglycerate dehydrogenase / 2-oxoglutarate reductase: serA (NCTC10925_01402).
O-Phospho-L-serine => L-Cysteine. O-Phospho-L-serine + Hydrogen sulfide <=> L-Cysteine + Orthophosphate (R07274, EC 2.5.1.47). Catalysed by cysteine synthase: cysK.
L-Methionine S-oxide => L-Methionine. L-Methionine + Thioredoxin disulfide + H2O <=> L-Methionine S-oxide + Thioredoxin (R02025, EC 1.8.4.14). Catalysed by L-methionine (R)-S-oxide reductase: msrC (NCTC10925_00612).

Name of this pathway: Cysteine and methionine metabolism - Streptococcus porcinus
KEGG pathway spoc00270
Class: Metabolism > Amino acid metabolism

Cysteine and methionine are sulfur-containing amino acids. Cysteine is synthesized from serine through different pathways in different organism groups. In bacteria and plants, cysteine is converted from serine (via acetylserine) by transfer of hydrogen sulfide. In animals, methionine-derived homocysteine is used as sulfur source and its condensation product with serine (cystathionine) is converted to cysteine. Cysteine is metabolized to pyruvate in multiple routes. Methionine is an essential amino acid, which animals cannot synthesize. In bacteria and plants, methionine is synthesized from aspartate. S-Adenosylmethionine (SAM), synthesized from methionine and ATP, is a methyl group donor in many important transfer reactions including DNA methylation for regulation of gene expression. SAM may also be used to regenerate methionine in the methionine salvage pathway.

Modules complete in this genome:
Cysteine biosynthesis, serine => cysteine (M00021)
